414765.3 (emmamglass/ProbioticsAndWomensHealth): Propanoate metabolism
Organism: Vibrio cidicii
13 reactions and 16 genes.
The model file names no subsystems; reactions are grouped by the subsystem or pathway that their identifiers have in BiGG, VMH, KEGG or MetaCyc, so a group may be only a fragment of its pathway.
Identifiers like vfl:AL536_13085 are KEGG genes, often of other species, which seem to stand in for this genome's matching genes.

1. ATP:propanoate adenyltransferase (rxn35418_c), EC 6.2.1.1, 6.2.1.17
   ATP + Propionate → Propionyladenylate + PPi  (cytosol)
   Genes: vfl:AL536_13085 or vvy:VV3133

2. Propionyladenylate:Coa Propionyltransferase (rxn35424_c), EC 6.2.1.1, 6.2.1.17
   CoA + Propionyladenylate ⇌ AMP + H+ + Propionyl-CoA  (cytosol)
   Genes: vfl:AL536_13085 or vvy:VV3133

3. Propanoyl-Coa:Oxaloacetate C-Propanoyltransferase (rxn32739_c), EC 2.3.3.5, 4.1.3.31
   H2O + Oxaloacetate + Propionyl-CoA → 2-Methylcitrate + CoA + H+  (cytosol)
   Genes: vfl:AL536_13070

4. Propanoate:CoA ligase (ADP-forming) (rxn00669_c), EC 6.2.1.13
   Propionate + ATP + CoA ⇌ ADP + Phosphate + Propionyl-CoA  (cytosol)
   Genes: tcb:TCARB_1062

5. PTAALT-RXN (rxn28107_c), EC 2.3.1.-, 2.3.1.222, 2.3.1.8
   Phosphate + Propionyl-CoA ⇌ CoA + Propionyl phosphate  (cytosol)
   Genes: vvu:VV1_2220

6. ATP:propanoate phosphotransferase (rxn28091_c), EC 2.7.2.1, 2.7.2.15
   ATP + Propionate ⇌ Propionyl phosphate + ADP  (cytosol)
   Genes: vvu:VV2_0148 or vpf:M634_12610

7. 2-Oxobutanoate formate lyase (rxn35425_c), EC 2.3.1.-, 2.3.1.54
   CoA + 2-Oxobutyrate ⇌ Formate + Propionyl-CoA  (cytosol)
   Genes: vvu:VV1_2098 or psts:E05_10490

8. 1-Aminocyclopropane-1-Carboxylate Deaminase (rxn33042_c), EC 3.5.99.7, 4.1.99.4-
   1-Aminocyclopropane-1-carboxylate + H2O ⇌ 2-Oxobutyrate + NH3  (cytosol)
   Genes: vvy:VV2147

9. 2-Hydroxybutyrate:NAD+ oxidoreductase (rxn00741_c), EC 1.1.1.27
   2-Hydroxybutyrate + NAD ⇌ NADH + H+ + 2-Oxobutyrate  (cytosol)
   Genes: vvm:VVMO6_03234

10. Glycerone-Phosphate Phosphate-Lyase (Methylglyoxal-Forming) (rxn00748_c), EC 4.2.3.3
   Glycerone-phosphate → Phosphate + 2-Oxopropanal  (cytosol)
   Genes: vpa:VPA0673 or lax:APT61_14740

11. R02528 (rxn26078_c), EC 1.1.1.-
   NADPH + H+ + 2-Oxopropanal ⇌ Acetol + NADP  (cytosol)
   Genes: vvl:VV93_v1c37140

12. 2-Methylisocitrate Dehydratase (rxn33789_c), EC 4.2.1.99
   cis-2-Methylaconitate + H2O ⇌ Methylisocitrate  (cytosol)
   Genes: vvy:VV2753

13. (2S,3R)-3-Hydroxybutane-1,2,3-tricarboxylate pyruvate-lyase (rxn31866_c), EC 4.1.3.30
   Methylisocitrate ⇌ Pyruvate + Succinate  (cytosol)
   Genes: vfl:AL536_13065

Genes: vfl:AL536_13085, vvy:VV3133, vvy:VV2147, vfl:AL536_13070, vvm:VVMO6_03234, vpa:VPA0673, lax:APT61_14740, vvu:VV2_0148, vpf:M634_12610, tcb:TCARB_1062, vvu:VV1_2220, vvu:VV1_2098, psts:E05_10490, vvy:VV2753, vvl:VV93_v1c37140, vfl:AL536_13065